A KEGG organism pathway
Organism: Lentilactobacillus kefiri (Prokaryotes > Bacteria > Bacilli > Lentilactobacillus)
Derived from the reference map by orthology, which does not show that the pathway is active here.

[Reactions]
2-Oxo-3-hydroxy-4-phosphobutanoate <=> O-Phospho-4-hydroxy-L-threonine. O-Phospho-4-hydroxy-L-threonine + 2-Oxoglutarate <=> 2-Oxo-3-hydroxy-4-phosphobutanoate + L-Glutamate (R05085, EC 2.6.1.52). Catalysed by phosphoserine aminotransferase: DNL43_03820.
O-Phospho-4-hydroxy-L-threonine => 4-Hydroxy-L-threonine. O-Phospho-4-hydroxy-L-threonine + H2O <=> 4-Hydroxy-L-threonine + Orthophosphate (R05086, EC 4.2.3.1). Catalysed by threonine synthase: DNL43_04630.
Pyridoxine <=> Pyridoxal. Pyridoxine + NADP+ <=> Pyridoxal + NADPH + H+ (R01708, EC 1.1.1.65). Catalysed by pyridoxine 4-dehydrogenase: DNL43_03620.
Pyridoxal => Pyridoxal phosphate. ATP + Pyridoxal <=> ADP + Pyridoxal phosphate (R00174, EC 2.7.1.35). Catalysed by pyridoxine kinase: DNL43_04380.
Pyridoxine => Pyridoxine phosphate. ATP + Pyridoxine <=> ADP + Pyridoxine phosphate (R01909, EC 2.7.1.35). Catalysed by pyridoxine kinase: DNL43_04380.
Pyridoxamine => Pyridoxamine phosphate. ATP + Pyridoxamine <=> ADP + Pyridoxamine phosphate (R02493, EC 2.7.1.35). Catalysed by pyridoxine kinase: DNL43_04380.

Name of this pathway: Vitamin B6 metabolism - Lentilactobacillus kefiri
KEGG pathway lkf00750
Class: Metabolism > Metabolism of cofactors and vitamins
